# Sulfur relay system - Salvia miltiorrhiza (redroot sage)
KEGG pathway smil04122
Organism: Salvia miltiorrhiza (redroot sage) (Eukaryotes > Plants > Eudicots > Mint family)
Genes are placed on KEGG's reference pathway by orthology. The organism may not use every step.
Only part of this genome's gene assignments is listed here.
Class: Genetic Information Processing > Folding, sorting and degradation

Interactions and regulation (reference wiring, genes placed by orthology)
  131001805 [iscS] activates 130986017 [TST].
  130986017 [TST] activates 130999485 [MOCS3].
  131001805 [iscS] activates 130999485 [MOCS3].
  131024570 [URM1] activates 130999485 [MOCS3].
  131000326 [MOCS2B] binds 130999485 [MOCS3] and 131010385 [MOCS2A].

Genes
  130986017: thiosulfate/3-mercaptopyruvate sulfurtransferase 1, mitochondrial-like isoform X1 [K01011; EC 2.8.1.1, 2.8.1.2]
  131000326: molybdopterin synthase catalytic subunit [K03635; EC 2.8.1.12]
  130997353: cyclic pyranopterin monophosphate synthase [K03637; EC 4.6.1.17]
  131022197: GTP 3',8-cyclase [K03639; EC 4.1.99.22]
  131001805: cysteine desulfurase, mitochondrial [K04487; EC 2.8.1.7]
  130999485: adenylyltransferase and sulfurtransferase [K11996; EC 2.7.7.80, 2.8.1.11]
  131024570: ubiquitin related modifier 1 [K12161]
  131001857: cytoplasmic tRNA 2-thiolation protein 2 [K14169]
  131010385: molybdopterin synthase sulfur carrier subunit [K21232]
